Sulfur relay system - Williamsia herbipolensis
KEGG pathway whr04122
Organism: Williamsia herbipolensis (Prokaryotes > Bacteria > Actinomycetota > Williamsia)
Genes are placed on KEGG's reference pathway by orthology. The organism may not use every step.
Class: Genetic Information Processing > Folding, sorting and degradation

[Interactions and regulation (reference wiring, genes placed by orthology)]
- Key: -> activation, -| inhibition, => induced expression, =| repressed expression, --- binding, -+- dissociation, ..> indirect effect, -/- lost interaction, ... state change.
- OG579_05680 [iscS] -> OG579_17955 [TST] group (OG579_17955 [TST], OG579_21410 [TST], OG579_02970 [TST], OG579_14305 [TST], OG579_14310 [TST])
- OG579_18225 [moaD]/OG579_18510 [moaD] --- moeZ
- OG579_18225 [moaD]/OG579_18510 [moaD] -> OG579_18230 [MOCS2B]/OG579_18500 [MOCS2B]
- OG579_05680 [iscS] -> moeZ

[Genes]
- OG579_05680: cysteine desulfurase [K04487; EC 2.8.1.7]
- OG579_17955: sulfurtransferase [K01011; EC 2.8.1.1, 2.8.1.2]
- OG579_21410: sulfurtransferase [K01011; EC 2.8.1.1, 2.8.1.2]
- OG579_02970: sulfurtransferase [K01011; EC 2.8.1.1, 2.8.1.2]
- OG579_14305: rhodanese-like domain-containing protein [K01011; EC 2.8.1.1, 2.8.1.2]
- OG579_14310: rhodanese-like domain-containing protein [K01011; EC 2.8.1.1, 2.8.1.2]
- mnmA (OG579_05675): tRNA 2-thiouridine(34) synthase MnmA [K00566; EC 2.8.1.13]
- OG579_18230: molybdenum cofactor biosynthesis protein MoaE [K03635; EC 2.8.1.12]
- OG579_18500: molybdenum cofactor biosynthesis protein MoaE [K03635; EC 2.8.1.12]
- moaA (OG579_18220): GTP 3',8-cyclase MoaA [K03639; EC 4.1.99.22]
- moaA (OG579_18515): GTP 3',8-cyclase MoaA [K03639; EC 4.1.99.22]
- OG579_18225: MoaD/ThiS family protein [K03636]
- OG579_18510: MoaD/ThiS family protein [K03636]
- moeZ (OG579_06790): adenylyltransferase/sulfurtransferase MoeZ [K21147; EC 2.7.7.80, 2.7.7.-, 2.8.1.11, 2.8.1.-]
- moaC (OG579_18490): cyclic pyranopterin monophosphate synthase MoaC [K03637; EC 4.6.1.17]
- thiS (OG579_16125): sulfur carrier protein ThiS [K03154]
